A KEGG organism pathway
Organism: Neisseria animalis (Prokaryotes > Bacteria > Betaproteobacteria > Neisseria)
Derived from the reference map by orthology, which does not show that the pathway is active here.

[Interactions and regulation (reference wiring, genes placed by orthology)]
D0T90_07625 [acrA] binds D0T90_07630 [acrB].
D0T90_03960 [lpxA] activates KDO2-lipid A.

[Genes]
D0T90_08975: N-acetylmuramoyl-L-alanine amidase [K01448; EC 3.5.1.28]
D0T90_02995: L,D-transpeptidase [K19236]
D0T90_07140: DegQ family serine endoprotease [K04771; EC 3.4.21.107]
D0T90_06790: thiol:disulfide interchange protein DsbA/DsbL [K03673; EC 1.8.4.15]
D0T90_08335: thiol:disulfide interchange protein DsbA/DsbL [K03673; EC 1.8.4.15]
D0T90_09705: peptidyl-prolyl cis-trans isomerase [K03767; EC 5.2.1.8]
D0T90_07625: efflux RND transporter periplasmic adaptor subunit [K03585]
D0T90_07630: efflux RND transporter permease subunit [K18138]
D0T90_03960: acyl-ACP--UDP-N-acetylglucosamine O-acyltransferase [K00677; EC 2.3.1.129]

This pathway is Cationic antimicrobial peptide (CAMP) resistance - Neisseria animalis.
KEGG pathway naq01503
Class: Human Diseases > Drug resistance: antimicrobial
